Arginine and proline metabolism in Roseivivax isoporae LMG 25204
Subsystem of EMBL GEMs Roseivivax isoporae LMG 25204, a genome-scale metabolic model of Roseivivax isoporae LMG 25204. It holds 36 reactions and 32 genes.
The model file names no subsystems; reactions are grouped by the subsystem or pathway that their identifiers have in BiGG, VMH, KEGG or MetaCyc, so a group may be only a fragment of its pathway.

1. Acetylornithine deacetylase, EC 3.5.1.16
   N2-Acetyl-L-ornithine + H2O => Acetate + Ornithine  (cytosol)
   Genes: WP_043772879.1

2. Ornithine carbamoyltransferase, EC 2.1.3.3
   Carbamoyl phosphate + Ornithine <=> L-Citrulline + H+ + Phosphate  (cytosol)
   Genes: WP_043774163.1

3. Argininosuccinate synthase, EC 6.3.4.5
   L-Aspartate + ATP + L-Citrulline => AMP + N(omega)-(L-Arginino)succinate + H+ + Diphosphate  (cytosol)
   Genes: WP_043768421.1

4. Argininosuccinate lyase, EC 4.3.2.1
   N(omega)-(L-Arginino)succinate <=> L-Arginine + Fumarate  (cytosol)
   Genes: WP_043773422.1

5. Arginine decarboxylase, EC 4.1.1.19
   L-Arginine + H+ => Agmatine + CO2  (cytosol)
   Genes: WP_043771977.1

6. Agmatinase, EC 3.5.3.11
   Agmatine + H2O => Putrescine + Urea  (cytosol)
   Genes: WP_043765684.1

7. Putrescine Transaminase, EC 2.6.1.82
   2-Oxoglutarate + Putrescine => 4-Aminobutanal + L-Glutamate  (cytosol)

8. Aminobutyraldehyde dehydrogenase, EC 1.2.1.3
   4-Aminobutanal + H2O + Nicotinamide adenine dinucleotide => 4-Aminobutanoate + 2 H+ + Nicotinamide adenine dinucleotide - reduced  (cytosol)
   Genes: WP_043772740.1

9. N-acetylglutamate synthase, EC 2.3.1.1
   Acetyl-CoA + L-Glutamate => N-Acetyl-L-glutamate + Coenzyme A + H+  (cytosol)
   Genes: WP_043773212.1

10. Acetylglutamate kinase, EC 2.7.2.8
   N-Acetyl-L-glutamate + ATP => N-Acetyl-L-glutamyl 5-phosphate + ADP  (cytosol)
   Genes: WP_043766391.1

11. N-acetyl-g-glutamyl-phosphate reductase, EC 1.2.1.38
   N-Acetyl-L-glutamate 5-semialdehyde + Nicotinamide adenine dinucleotide phosphate + Phosphate <=> N-Acetyl-L-glutamyl 5-phosphate + H+ + Nicotinamide adenine dinucleotide phosphate - reduced  (cytosol)

12. Acetylornithine transaminase, EC 2.6.1.11
   N2-Acetyl-L-ornithine + 2-Oxoglutarate <=> N-Acetyl-L-glutamate 5-semialdehyde + L-Glutamate  (cytosol)
   Genes: WP_043774162.1

13. N-acetylornithine deacetylase
   N-Acetyl-L-glutamate 5-semialdehyde + H2O => Acetate + L-Glutamate 5-semialdehyde  (cytosol)
   Genes: WP_043772879.1

14. L-glutamate 5-semialdehyde dehydratase (spontaneous)
   L-Glutamate 5-semialdehyde => 1-Pyrroline-5-carboxylate + H+ + H2O  (cytosol)
   Genes: none (spontaneous)

15. 1-pyrroline-5-carboxylate dehydrogenase, EC 1.5.1.12
   1-Pyrroline-5-carboxylate + 2 H2O + Nicotinamide adenine dinucleotide => L-Glutamate + H+ + Nicotinamide adenine dinucleotide - reduced  (cytosol)
   Genes: WP_043771924.1

16. Glutamate 5-kinase, EC 2.7.2.11
   ATP + L-Glutamate => ADP + L-Glutamate 5-phosphate  (cytosol)
   Genes: WP_043773583.1

17. Glutamate-5-semialdehyde dehydrogenase, EC 1.2.1.41
   L-Glutamate 5-phosphate + H+ + Nicotinamide adenine dinucleotide phosphate - reduced => L-Glutamate 5-semialdehyde + Nicotinamide adenine dinucleotide phosphate + Phosphate  (cytosol)
   Genes: WP_043773582.1

18. Pyrroline-5-carboxylate reductase, EC 1.5.1.2
   1-Pyrroline-5-carboxylate + 2 H+ + Nicotinamide adenine dinucleotide phosphate - reduced => Nicotinamide adenine dinucleotide phosphate + L-Proline  (cytosol)
   Genes: WP_043767276.1

19. Proline dehydrogenase, EC 1.5.99.8
   Flavin adenine dinucleotide oxidized + L-Proline => 1-Pyrroline-5-carboxylate + Flavin adenine dinucleotide reduced + H+  (cytosol)
   Genes: WP_043771924.1

20. Pyrroline-5-carboxylate reductase(nadh), EC 1.5.99.8
   1-Pyrroline-5-carboxylate + 2 H+ + Nicotinamide adenine dinucleotide - reduced => Nicotinamide adenine dinucleotide + L-Proline  (cytosol)
   Genes: WP_043767276.1

21. L Arginine pyruvate transaminase, EC 2.6.1.84
   L-Arginine + Pyruvate <=> L-Alanine + 2-Oxoarginine  (cytosol)
   Genes: WP_043765725.1

22. Oxoarginine decarboxylase, EC 4.1.1.75
   H+ + 2-Oxoarginine => CO2 + 4-Guanidinobutanal  (cytosol)

23. 4 Guanidinobutanoate, EC 1.2.1.54
   H2O + Nicotinamide adenine dinucleotide + 4-Guanidinobutanal => 2 H+ + Nicotinamide adenine dinucleotide - reduced + 4 Guanidinobutanoate  (cytosol)
   Genes: WP_051491658.1

24. 4-Guanidinobutanoate amidinohydrolase, EC 3.5.3.7
   H2O + 4 Guanidinobutanoate => 4-Aminobutanoate + Urea  (cytosol)
   Genes: WP_043773399.1

25. Arginine succinyltransferase, EC 2.3.1.109
   L-Arginine + Succinyl-CoA => Coenzyme A + H+ + N2-Succinyl-L-arginine  (cytosol)

26. Succinylarginine dihydrolase, EC 3.5.3.23
   2 H+ + 2 H2O + N2-Succinyl-L-arginine => CO2 + 2 Ammonium + N2-Succinyl-L-ornithine  (cytosol)
   Genes: WP_043774162.1

27. Succinylornithine transaminase, EC 2.6.1.81
   2-Oxoglutarate + N2-Succinyl-L-ornithine => L-Glutamate + N2-Succinyl-L-glutamate 5-semialdehyde  (cytosol)
   Genes: WP_043774162.1

28. Succinylglutamic semialdehyde dehydrogenase, EC 1.2.1.71
   H2O + Nicotinamide adenine dinucleotide + N2-Succinyl-L-glutamate 5-semialdehyde => 2 H+ + Nicotinamide adenine dinucleotide - reduced + N2-Succinyl-L-glutamate  (cytosol)
   Genes: WP_043769100.1

29. Succinylglutamate desuccinylase, EC 3.5.1.96
   H2O + N2-Succinyl-L-glutamate => L-Glutamate + Succinate  (cytosol)

30. Ornithine cyclodeaminase, EC 4.3.1.12
   Ornithine => Ammonium + L-Proline  (cytosol)
   Genes: WP_043768444.1 or WP_043769013.1 or WP_043775184.1

31. Ornithine Decarboxylase, EC 4.1.1.17
   H+ + Ornithine => CO2 + Putrescine  (cytosol)
   Genes: WP_043767690.1 or WP_043773723.1

32. Ornithine transaminase, EC 2.6.1.13
   2-Oxoglutarate + Ornithine => L-Glutamate + L-Glutamate 5-semialdehyde  (cytosol)
   Genes: WP_043774162.1

33. Aminopeptidase (pro-gly)
   H2O + L-Prolinylglycine => Glycine + L-Proline  (cytosol)
   Genes: WP_043765703.1 or WP_043769347.1 or WP_043773396.1

34. Carbamoyl-phosphate synthase (glutamine-hydrolysing), EC 6.3.5.5
   2 ATP + L-Glutamine + H2O + Bicarbonate => 2 ADP + Carbamoyl phosphate + L-Glutamate + 2 H+ + Phosphate  (cytosol)
   Genes: WP_043773254.1 or WP_043773564.1 or (WP_043773254.1 and WP_043773564.1)

35. Succinate-semialdehyde dehydrogenase (NAD), EC 1.2.1.24
   H2O + Nicotinamide adenine dinucleotide + Succinic semialdehyde => 2 H+ + Nicotinamide adenine dinucleotide - reduced + Succinate  (cytosol)
   Genes: WP_043773122.1 or WP_043773184.1

36. Succinate-semialdehyde dehydrogenase (NADP), EC 1.2.1.79
   H2O + Nicotinamide adenine dinucleotide phosphate + Succinic semialdehyde => 2 H+ + Nicotinamide adenine dinucleotide phosphate - reduced + Succinate  (cytosol)
   Genes: WP_043766253.1 or WP_043769143.1 or WP_043773122.1 or WP_043773184.1